External stimuli response > light > red/far red light
Populus trichocarpa, MapMan bin assignment (PLAZA 5.0)

Identifier: 26.1.1
Parent bin: External stimuli response > light
Child terms with annotated genes: External stimuli response > light > red/far red light > phytochrome photoreceptor (PHY) (3); External stimuli response > light > red/far red light > PHY-A translocation regulator (FHY1/FHL) (2); External stimuli response > light > red/far red light > substrate adaptor module of CUL4-DDB1 ubiquitin ligase complex (6); External stimuli response > light > red/far red light > substrate adaptor of  phytochrome signalling SCF ubiquitin ligase (EID1) (2); External stimuli response > light > red/far red light > substrate adaptor of phytochrome signalling SCF ubiquitin ligase (AFR) (2); External stimuli response > light > red/far red light > transcriptional regulator (FRS) (3); External stimuli response > light > red/far red light > transcriptional regulator (PIF) (5); External stimuli response > light > red/far red light > phytochrome-mediated agravitropism (1)

External stimuli response > light > red/far red light > phytochrome photoreceptor (PHY) (3):
LOC7482219, LOC7485902, LOC7485825

External stimuli response > light > red/far red light > PHY-A translocation regulator (FHY1/FHL) (2):
- LOC7468813 (probable protein S-acyltransferase 16)
- LOC7487264 (protein FAR-RED-ELONGATED HYPOCOTYL 1-LIKE)

External stimuli response > light > red/far red light > substrate adaptor module of CUL4-DDB1 ubiquitin ligase complex (6):
LOC18097053 LOC18097291 LOC7468530 LOC7479329 LOC7485411 LOC7492759

External stimuli response > light > red/far red light > substrate adaptor of  phytochrome signalling SCF ubiquitin ligase (EID1) (2):
- LOC7478839 (phytochrome A-associated F-box protein)
- LOC7491305 (phytochrome A-associated F-box protein)

External stimuli response > light > red/far red light > substrate adaptor of phytochrome signalling SCF ubiquitin ligase (AFR) (2):
- LOC7455637 (F-box/kelch-repeat protein At1g30090)
- LOC7458732 (F-box protein AFR)

External stimuli response > light > red/far red light > transcriptional regulator (FRS) (3):
LOC7453722, LOC7479602, LOC7495635

External stimuli response > light > red/far red light > transcriptional regulator (PIF) (5):
- LOC18098446 (transcription factor PIF3)
- LOC7459525 (transcription factor PIF1)
- LOC7464824 (transcription factor PIF4-like)
- LOC7478869 (transcription factor PIF3)
- LOC7480707 (transcription factor PIF4)

External stimuli response > light > red/far red light > phytochrome-mediated agravitropism (1):
LOC7468591
